DTMP biosynthesis via salvage pathway in Martelella lutilitoris

Class: Pyrimidine metabolism. Proteins placed by automatic annotation (unreviewed entries).

Sub-pathway: dTMP from thymine
Step 1 of 2: thymidine phosphorylase (EC 2.4.2.4); pyrimidine-nucleoside phosphorylase (EC 2.4.2.2). Genes: deoA (FF124_05420, A0A5C4JTC1)
  thymidine + phosphate = 2-deoxy-alpha-D-ribose 1-phosphate + thymine [RHEA:16037]
